IMP biosynthesis via salvage pathway in Pediculus humanus corporis

Class: Purine metabolism. Proteins placed by automatic annotation (unreviewed entries).

Sub-pathway: IMP from AMP
Step 1 of 1: AMP deaminase (EC 3.5.4.6). Genes: 8239273 (E0VNH2)
  AMP + H2O + H(+) = IMP + NH4(+) [RHEA:14777]

Not placed at a step:
Other members. Genes: 8236690 (E0VFZ1)
